Folate biosynthesis - Leucobacter tenebrionis
KEGG pathway ltn00790
Organism: Leucobacter tenebrionis (Prokaryotes > Bacteria > Actinomycetota > Leucobacter)
Projected from a reference pathway through KEGG orthologs, so not all of it need apply to this organism.
Class: Metabolism > Metabolism of cofactors and vitamins

[Tetrahydrofolate biosynthesis, GTP => THF (module M00126, partly present)]
Step 1: GTP => Formamidopyrimidine nucleoside triphosphate. GTP + H2O <=> Formamidopyrimidine nucleoside triphosphate (R00428, EC 3.5.4.16). Catalysed by GTP cyclohydrolase IA: folE (KVY00_12765).
Step 2: Formamidopyrimidine nucleoside triphosphate => 2,5-Diaminopyrimidine nucleoside triphosphate. Formamidopyrimidine nucleoside triphosphate + H2O <=> 2,5-Diaminopyrimidine nucleoside triphosphate + Formate (R05046, EC 3.5.4.16). Catalysed by GTP cyclohydrolase IA: folE.
Step 3: 2,5-Diaminopyrimidine nucleoside triphosphate <=> 2,5-Diamino-6-(5'-triphosphoryl-3',4'-trihydroxy-2'-oxopentyl)-amino-4-oxopyrimidine (R05048, EC 3.5.4.16). Catalysed by GTP cyclohydrolase IA: folE.
Step 4: 2,5-Diamino-6-(5'-triphosphoryl-3',4'-trihydroxy-2'-oxopentyl)-amino-4-oxopyrimidine => 7,8-Dihydroneopterin 3'-triphosphate. 7,8-Dihydroneopterin 3'-triphosphate + H2O <=> 2,5-Diamino-6-(5'-triphosphoryl-3',4'-trihydroxy-2'-oxopentyl)-amino-4-oxopyrimidine (R04639, EC 3.5.4.16). Catalysed by GTP cyclohydrolase IA: folE.
Step 5: 7,8-Dihydroneopterin 3'-triphosphate => Dihydroneopterin phosphate. Reaction R04638. No gene is listed for this step.
Step 6: Dihydroneopterin phosphate => 7,8-Dihydroneopterin. Reaction R04621. No gene is listed for this step.
Step 7: 7,8-Dihydroneopterin => 6-(Hydroxymethyl)-7,8-dihydropterin. Reaction R03504. No gene is listed for this step.
Step 8: 6-(Hydroxymethyl)-7,8-dihydropterin => 6-Hydroxymethyl-7,8-dihydropterin diphosphate. ATP + 6-(Hydroxymethyl)-7,8-dihydropterin <=> AMP + 6-Hydroxymethyl-7,8-dihydropterin diphosphate (R03503, EC 2.7.6.3). Catalysed by 2-amino-4-hydroxy-6-hydroxymethyldihydropteridine diphosphokinase: folK (KVY00_12775).
Step 9: From the product of step 7: 6-(Hydroxymethyl)-7,8-dihydropterin => Dihydropteroate. 6-(Hydroxymethyl)-7,8-dihydropterin + 4-Aminobenzoate <=> Dihydropteroate + H2O (R03066, EC 2.5.1.15). Catalysed by dihydropteroate synthase: folP (KVY00_12770).
Step 10: From the product of step 8: 6-Hydroxymethyl-7,8-dihydropterin diphosphate => Dihydropteroate. 6-Hydroxymethyl-7,8-dihydropterin diphosphate + 4-Aminobenzoate <=> Diphosphate + Dihydropteroate (R03067, EC 2.5.1.15). Catalysed by dihydropteroate synthase: folP.
Step 11: Dihydropteroate => Dihydrofolate. ATP + Dihydropteroate + L-Glutamate <=> ADP + Orthophosphate + Dihydrofolate (R02237, EC 6.3.2.12, 6.3.2.17). Catalysed by dihydrofolate synthase / folylpolyglutamate synthase: KVY00_00845.
Step 12: Dihydrofolate <=> Tetrahydrofolate. Tetrahydrofolate + NAD+ <=> Dihydrofolate + NADH + H+ (R00936, EC 1.5.1.3). Catalysed by dihydrofolate reductase: KVY00_03870. Alternatively: Tetrahydrofolate + NADP+ <=> Dihydrofolate + NADPH + H+ (R00939, EC 1.5.1.3). Catalysed by dihydrofolate reductase: KVY00_03870.

[Molybdenum cofactor biosynthesis, GTP => molybdenum cofactor (module M00880, partly present)]
Step 1: GTP => (8S)-3',8-Cyclo-7,8-dihydroguanosine 5'-triphosphate. GTP + S-Adenosyl-L-methionine + Reduced acceptor <=> (8S)-3',8-Cyclo-7,8-dihydroguanosine 5'-triphosphate + 5'-Deoxyadenosine + L-Methionine + Acceptor (R09394, EC 4.1.99.22). Catalysed by GTP 3',8-cyclase: moaA (KVY00_05155).
Step 2: (8S)-3',8-Cyclo-7,8-dihydroguanosine 5'-triphosphate => Precursor Z. (8S)-3',8-Cyclo-7,8-dihydroguanosine 5'-triphosphate + H2O <=> Precursor Z + Diphosphate (R11372, EC 4.6.1.17). Catalysed by cyclic pyranopterin monophosphate synthase: moaC (KVY00_05120).
Step 3: Precursor Z => Molybdopterin. Precursor Z + 2 Thiocarboxy-[sulfur-carrier protein] <=> Molybdopterin + 2 Sulfur-carrier protein (R09395, EC 2.8.1.12). Catalysed by molybdopterin synthase catalytic subunit: KVY00_05140.
Step 4: Molybdopterin => Adenylated molybdopterin. Reaction R09726. No gene is listed for this step.
Step 5: Adenylated molybdopterin => Molybdoenzyme molybdenum cofactor. Adenylated molybdopterin + Molybdate <=> Molybdoenzyme molybdenum cofactor + AMP + H2O (R09735, EC 2.10.1.1). Catalysed by molybdopterin molybdotransferase: KVY00_05125, KVY00_05220.

[Further reactions]
  GTP => 2,5-Diamino-6-(5-phospho-D-ribosylamino)pyrimidin-4(3H)-one. GTP + 4 H2O <=> Formate + 2,5-Diamino-6-(5-phospho-D-ribosylamino)pyrimidin-4(3H)-one + 2 Orthophosphate (R00425, EC 3.5.4.25). Catalysed by 3,4-dihydroxy 2-butanone 4-phosphate synthase / GTP cyclohydrolase II: ribB (KVY00_10330).
  Dihydrofolate <=> Folate. Dihydrofolate + NAD+ <=> Folate + NADH + H+ (R02235, EC 1.5.1.3). Catalysed by dihydrofolate reductase: KVY00_03870.
  Folate => Tetrahydrofolate. Tetrahydrofolate + 2 NAD+ <=> Folate + 2 NADH + 2 H+ (R00937, EC 1.5.1.3). Catalysed by dihydrofolate reductase: KVY00_03870.
  Tetrahydrofolate <=> THF-L-glutamate. ATP + Tetrahydrofolate + L-Glutamate <=> ADP + Orthophosphate + THF-L-glutamate (R00942, EC 6.3.2.17). Catalysed by dihydrofolate synthase / folylpolyglutamate synthase: KVY00_00845.
  Folate => Tetrahydrofolate. Tetrahydrofolate + 2 NADP+ <=> Folate + 2 NADPH + 2 H+ (R00940, EC 1.5.1.3). Catalysed by dihydrofolate reductase: KVY00_03870.
  Dihydrofolate <=> Folate. Dihydrofolate + NADP+ <=> Folate + NADPH + H+ (R02236, EC 1.5.1.3). Catalysed by dihydrofolate reductase: KVY00_03870.
  7,8-Dihydrobiopterin => Tetrahydrobiopterin. Tetrahydrobiopterin + NADP+ <=> 7,8-Dihydrobiopterin + NADPH + H+ (R11765, EC 1.5.1.3). Catalysed by dihydrofolate reductase: KVY00_03870.
  Chorismate => 4-Amino-4-deoxychorismate. Chorismate + L-Glutamine <=> 4-Amino-4-deoxychorismate + L-Glutamate (R01716, EC 2.6.1.85). Catalysed by para-aminobenzoate synthetase component II: KVY00_09480; para-aminobenzoate synthetase: KVY00_02065.
  THF-polyglutamate <=> THF-polyglutamate. ATP + THF-polyglutamate(n) + L-Glutamate <=> ADP + Orthophosphate + THF-polyglutamate(n+1) (R04241, EC 6.3.2.17). Catalysed by dihydrofolate synthase / folylpolyglutamate synthase: KVY00_00845.
